# Chromatin organisation > post-translational histone modification > histone lysine methylation > JmjC group histone demethylase activities > histone demethylase (PKDM7)

Organism: Pisum sativum
Source: MapMan bin assignment (PLAZA 5.0)

Genes assigned to this bin (3):
- Psat1g018680
- Psat6g052840
- Psat7g060920

Identifier: 12.3.3.8.4
Parent bin: Chromatin organisation > post-translational histone modification > histone lysine methylation > JmjC group histone demethylase activities
